A KEGG organism pathway
Organism: Mycolicibacterium rhodesiae (Prokaryotes > Bacteria > Actinomycetota > Mycolicibacterium)
Genes are placed on KEGG's reference pathway by orthology. The organism may not use every step.

[Reaction sequence 1 (genes listed for only part of it)]
(1) Chorismate <=> Isochorismate (R01717, EC 5.4.4.2). Catalysed by isochorismate synthase: MycrhN_0358.
(2) Isochorismate => 2-Succinyl-5-enolpyruvyl-6-hydroxy-3-cyclohexene-1-carboxylate. Isochorismate + 2-Oxoglutarate <=> 2-Succinyl-5-enolpyruvyl-6-hydroxy-3-cyclohexene-1-carboxylate + CO2 (R08165, EC 2.2.1.9). Catalysed by 2-succinyl-5-enolpyruvyl-6-hydroxy-3-cyclohexene-1-carboxylate synthase: MycrhN_1019.
(3) 2-Succinyl-5-enolpyruvyl-6-hydroxy-3-cyclohexene-1-carboxylate => (1R,6R)-6-Hydroxy-2-succinylcyclohexa-2,4-diene-1-carboxylate. Reaction R08166. No gene is listed for this step.
(4) (1R,6R)-6-Hydroxy-2-succinylcyclohexa-2,4-diene-1-carboxylate => 2-Succinylbenzoate. 2-Succinylbenzoate + H2O <=> (1R,6R)-6-Hydroxy-2-succinylcyclohexa-2,4-diene-1-carboxylate (R04031, EC 4.2.1.113). Catalysed by o-succinylbenzoate synthase: MycrhN_1025.
(5) 2-Succinylbenzoate => 2-Succinylbenzoyl-CoA. ATP + 2-Succinylbenzoate + CoA <=> AMP + Diphosphate + 2-Succinylbenzoyl-CoA (R04030, EC 6.2.1.26). Catalysed by o-succinylbenzoate---CoA ligase: MycrhN_1053.
(6) 2-Succinylbenzoyl-CoA <=> 1,4-Dihydroxy-2-naphthoyl-CoA. 2-Succinylbenzoyl-CoA <=> 1,4-Dihydroxy-2-naphthoyl-CoA + H2O (R07263, EC 4.1.3.36). Catalysed by naphthoate synthase: MycrhN_1044.
(7) 1,4-Dihydroxy-2-naphthoyl-CoA => 1,4-Dihydroxy-2-naphthoate. 1,4-Dihydroxy-2-naphthoyl-CoA + H2O <=> 1,4-Dihydroxy-2-naphthoate + CoA (R07262, EC 3.1.2.28). Catalysed by 1,4-dihydroxy-2-naphthoyl-CoA hydrolase: MycrhN_4832.
(8) 1,4-Dihydroxy-2-naphthoate + all-trans-Polyprenyl diphosphate => Demethylmenaquinol. all-trans-Polyprenyl diphosphate + 1,4-Dihydroxy-2-naphthoate <=> Demethylmenaquinol + Diphosphate + CO2 (R10757, EC 2.5.1.74). Catalysed by 1,4-dihydroxy-2-naphthoate polyprenyltransferase: MycrhN_1073.
(9) Demethylmenaquinol => Menaquinol. Demethylmenaquinol + S-Adenosyl-L-methionine <=> Menaquinol + S-Adenosyl-L-homocysteine (R09736, EC 2.1.1.163). Catalysed by demethylmenaquinone methyltransferase / 2-methoxy-6-polyprenyl-1,4-benzoquinol methylase: MycrhN_1014.

[Further reactions]
* 2-Methoxy-6-all-trans-polyprenyl-1,4-benzoquinol => 5-Methoxy-2-methyl-3-(all-trans-polyprenyl)benzene-1,4-diol. S-Adenosyl-L-methionine + 2-Methoxy-6-all-trans-polyprenyl-1,4-benzoquinol <=> S-Adenosyl-L-homocysteine + 5-Methoxy-2-methyl-3-(all-trans-polyprenyl)benzene-1,4-diol (R09737, EC 2.1.1.201). Catalysed by demethylmenaquinone methyltransferase / 2-methoxy-6-polyprenyl-1,4-benzoquinol methylase: MycrhN_1014.
* Phylloquinone => Phylloquinol. Phylloquinone + NADH + H+ <=> Phylloquinol + NAD+ (R03816, EC 1.6.5.2). Catalysed by NAD(P)H dehydrogenase (quinone): MycrhN_5926.
* Menaquinone => Menaquinol. Menaquinone + H+ + NADH <=> Menaquinol + NAD+ (R02964, EC 1.6.5.2). Catalysed by NAD(P)H dehydrogenase (quinone): MycrhN_5926.
* 2-Polyprenyl-6-methoxy-1,4-benzoquinone + S-Adenosyl-L-methionine <=> 2-Polyprenyl-3-methyl-6-methoxy-1,4-benzoquinone + S-Adenosyl-L-homocysteine (R08774). Catalysed by demethylmenaquinone methyltransferase / 2-methoxy-6-polyprenyl-1,4-benzoquinol methylase: MycrhN_1014.

Name of this pathway: Ubiquinone and other terpenoid-quinone biosynthesis - Mycolicibacterium rhodesiae
KEGG pathway mrh00130
Class: Metabolism > Metabolism of cofactors and vitamins
